# Chromatin organisation > post-translational histone modification > histone lysine methylation > COMPASS histone trimethylation complex > component RBL

Organism: Prasinoderma coloniale
Source: MapMan bin assignment (PLAZA 5.0)

Genes assigned to this bin (1):
- PRCOL_00000885

Identifier: 12.3.3.1.2
Parent bin: Chromatin organisation > post-translational histone modification > histone lysine methylation > COMPASS histone trimethylation complex
